NAD(+) biosynthesis in Metallosphaera tengchongensis

Class: Cofactor biosynthesis. Proteins placed by automatic annotation (unreviewed entries).

Sub-pathway: NAD(+) from deamido-NAD(+) (ammonia route)
Step 1 of 1: NAD(+) synthase (EC 6.3.1.5). Genes: nadE (GWK48_08395, A0A6N0NVZ3)
  deamido-NAD(+) + NH4(+) + ATP = AMP + diphosphate + NAD(+) + H(+) [RHEA:21188]

Sub-pathway: NAD(+) from nicotinamide D-ribonucleotide
Step 1 of 1: nicotinamide-nucleotide adenylyltransferase (EC 2.7.7.1). Genes: GWK48_05175 (A0A6N0NVT4)
  beta-nicotinamide D-ribonucleotide + ATP + H(+) = diphosphate + NAD(+) [RHEA:21360]

Sub-pathway: nicotinate D-ribonucleotide from nicotinate
Step 1 of 1: nicotinate phosphoribosyltransferase (EC 6.3.4.21). Genes: GWK48_01720 (A0A6N0NRE5)
  5-phospho-alpha-D-ribose 1-diphosphate + nicotinate + ATP + H2O = nicotinate beta-D-ribonucleotide + ADP + phosphate + diphosphate [RHEA:36163]
